# Arginine and proline metabolism - Methanosarcina acetivorans
KEGG pathway mac00330
Organism: Methanosarcina acetivorans (Prokaryotes > Archaea > Methanobacteriota > Methanosarcina)
The steps and any description are KEGG's general ones. This genome's genes are matched to them by orthology.
Class: Metabolism > Amino acid metabolism

[Proline biosynthesis, glutamate => proline (module M00015, complete in this genome)]
Step 1: L-Glutamate => L-Glutamyl 5-phosphate. ATP + L-Glutamate <=> ADP + L-Glutamyl 5-phosphate (R00239, EC 2.7.2.11). Catalysed by glutamate 5-kinase: proB (MA_4101).
Step 2: L-Glutamyl 5-phosphate => L-Glutamate 5-semialdehyde. L-Glutamate 5-semialdehyde + Orthophosphate + NADP+ <=> L-Glutamyl 5-phosphate + NADPH + H+ (R03313, EC 1.2.1.41). Catalysed by glutamate-5-semialdehyde dehydrogenase: proA (MA_4100).
Step 3: L-Glutamate 5-semialdehyde <=> (S)-1-Pyrroline-5-carboxylate. L-Glutamate 5-semialdehyde <=> (S)-1-Pyrroline-5-carboxylate + H2O (R03314). Non-enzymatic.
Step 4: (S)-1-Pyrroline-5-carboxylate <=> L-Proline. L-Proline + NADP+ <=> (S)-1-Pyrroline-5-carboxylate + NADPH + H+ (R01251, EC 1.5.1.2). Catalysed by pyrroline-5-carboxylate reductase: proC (MA_4102).

[Polyamine biosynthesis, arginine => agmatine => putrescine => spermidine (module M00133, partly present)]
Step 1: L-Arginine => Agmatine. L-Arginine <=> Agmatine + CO2 (R00566, EC 4.1.1.19). Catalysed by arginine decarboxylase: MA_3012, MA_3496.
Step 2: Agmatine => Putrescine. Agmatine + H2O <=> Putrescine + Urea (R01157, EC 3.5.3.11). Catalysed by agmatinase: MA_3986.
Step 3: New starting compound: S-Adenosyl-L-methionine => S-Adenosylmethioninamine. Reaction R00178. No gene is listed for this step.
Step 4: S-Adenosylmethioninamine + Putrescine => Spermidine. Reaction R01920. No gene is listed for this step.

[Further reactions]
* (S)-1-Pyrroline-5-carboxylate <=> L-Proline. L-Proline + NAD+ <=> (S)-1-Pyrroline-5-carboxylate + NADH + H+ (R01248, EC 1.5.1.2). Catalysed by pyrroline-5-carboxylate reductase: proC.
* L-Ornithine => Putrescine. L-Ornithine <=> Putrescine + CO2 (R00670, EC 4.1.1.17). Catalysed by ornithine decarboxylase: MA_2728.
* Creatinine => N-Methylhydantoin. Creatinine + H2O <=> N-Methylhydantoin + Ammonia (R02922, EC 3.5.4.21). Catalysed by cytosine/creatinine deaminase: MA_2559; cytosine/creatinine deaminase: MA_2341.
* L-1-Pyrroline-3-hydroxy-5-carboxylate => Hydroxyproline. Hydroxyproline + NAD+ <=> L-1-Pyrroline-3-hydroxy-5-carboxylate + NADH + H+ (R03291, EC 1.5.1.2). Catalysed by pyrroline-5-carboxylate reductase: proC.
* L-1-Pyrroline-3-hydroxy-5-carboxylate => Hydroxyproline. Hydroxyproline + NADP+ <=> L-1-Pyrroline-3-hydroxy-5-carboxylate + NADPH + H+ (R03293, EC 1.5.1.2). Catalysed by pyrroline-5-carboxylate reductase: proC.
* L-erythro-4-Hydroxyglutamate => (4R)-4-Hydroxy-2-oxoglutarate. L-erythro-4-Hydroxyglutamate + 2-Oxoglutarate <=> (4R)-4-Hydroxy-2-oxoglutarate + L-Glutamate (R05052, EC 2.6.1.1). Catalysed by aspartate aminotransferase: MA_1385, aspB (MA_1819).

[Modules complete in this genome]
* Proline biosynthesis, glutamate => proline (M00015)
